Organism: Helicobacter valdiviensis. Proteins placed by automatic annotation (unreviewed entries).

Sub-pathway: acetyl-CoA from acetate
Step 1 of 2: acetate kinase (EC 2.7.2.1). Genes: ackA (B6S12_03865, A0A2W6PP25)
  acetate + ATP = acetyl phosphate + ADP [RHEA:11352]

Pathway: acetyl-CoA biosynthesis (metabolic intermediate biosynthesis) in Helicobacter valdiviensis.
